Organism: Secale cereale
Source: MapMan bin assignment (PLAZA 5.0)

Genes assigned to this bin (1):
- GWHGASIY033481

MapMan bin: Cell cycle organisation > cell cycle control > cyclin-dependent regulation > cyclin activities > cyclin (CYCL)
Identifier: 13.1.1.1.8
Parent bin: Cell cycle organisation > cell cycle control > cyclin-dependent regulation > cyclin activities
